# Carbon fixation pathways in prokaryotes - Actinobacillus succinogenes
KEGG pathway asu00720
Organism: Actinobacillus succinogenes (Prokaryotes > Bacteria > other Gammaproteobacteria > Actinobacillus)
Projected from a reference pathway through KEGG orthologs, so not all of it need apply to this organism.
Class: Metabolism > Energy metabolism

## Phosphate acetyltransferase-acetate kinase pathway, acetyl-CoA => acetate (module M00579, complete in this genome)
Step 1: Acetyl-CoA <=> Acetyl phosphate. Acetyl-CoA + Orthophosphate <=> CoA + Acetyl phosphate (R00230, EC 2.3.1.8). Catalysed by phosphate acetyltransferase: Asuc_1662.
Step 2: Acetyl phosphate <=> Acetate. ATP + Acetate <=> ADP + Acetyl phosphate (R00315, EC 2.7.2.1). Catalysed by acetate kinase: Asuc_1661.

## Further reactions
  Acetyl-CoA => Malonyl-CoA. ATP + Acetyl-CoA + HCO3- <=> ADP + Orthophosphate + Malonyl-CoA (R00742, EC 6.4.1.2). Catalysed by acetyl-CoA carboxylase, biotin carboxylase subunit: Asuc_0643; acetyl-CoA carboxylase carboxyl transferase subunit alpha: Asuc_1127; acetyl-CoA carboxylase carboxyl transferase subunit beta: Asuc_1381; acetyl-CoA carboxylase biotin carboxyl carrier protein: Asuc_0642.
  Succinate <=> Fumarate. Quinone + Succinate <=> Hydroquinone + Fumarate (R02164, EC 1.3.5.1). Catalysed by succinate dehydrogenase flavoprotein subunit: Asuc_1813; succinate dehydrogenase iron-sulfur subunit: Asuc_1814; succinate dehydrogenase subunit C: Asuc_1815; succinate dehydrogenase subunit D: Asuc_1816.
  Fumarate <=> (S)-Malate. (S)-Malate <=> Fumarate + H2O (R01082, EC 4.2.1.2). Catalysed by fumarate hydratase, class II: Asuc_0956.
  Oxaloacetate => (S)-Malate. (S)-Malate + NAD+ <=> Oxaloacetate + NADH + H+ (R00342, EC 1.1.1.37). Catalysed by malate dehydrogenase: Asuc_1612.
  Succinate => Succinyl-CoA. ATP + Succinate + CoA <=> ADP + Orthophosphate + Succinyl-CoA (R00405, EC 6.2.1.5). Catalysed by succinyl-CoA synthetase alpha subunit: Asuc_1564; succinyl-CoA synthetase beta subunit: Asuc_1565.
  Isocitrate => cis-Aconitate. Isocitrate <=> cis-Aconitate + H2O (R01900, EC 4.2.1.3). Catalysed by aconitate hydratase 2 / 2-methylisocitrate dehydratase: Asuc_0185.
  cis-Aconitate => Citrate. Citrate <=> cis-Aconitate + H2O (R01325, EC 4.2.1.3). Catalysed by aconitate hydratase 2 / 2-methylisocitrate dehydratase: Asuc_0185.
  10-Formyltetrahydrofolate => 5,10-Methenyltetrahydrofolate. 5,10-Methenyltetrahydrofolate + H2O <=> 10-Formyltetrahydrofolate + H+ (R01655, EC 3.5.4.9). Catalysed by methylenetetrahydrofolate dehydrogenase (NADP+) / methenyltetrahydrofolate cyclohydrolase: Asuc_0763.
  5,10-Methenyltetrahydrofolate => 5,10-Methylenetetrahydrofolate. 5,10-Methylenetetrahydrofolate + NADP+ <=> 5,10-Methenyltetrahydrofolate + NADPH (R01220, EC 1.5.1.5). Catalysed by methylenetetrahydrofolate dehydrogenase (NADP+) / methenyltetrahydrofolate cyclohydrolase: Asuc_0763.

## Modules complete in this genome
  Phosphate acetyltransferase-acetate kinase pathway, acetyl-CoA => acetate (M00579)
